Organism: Brassica oleracea
Source: MapMan bin assignment (PLAZA 5.0)

Helicase activities (15):
BolC1t02541H, BolC1t05557H, BolC2t06530H, BolC2t07803H, BolC2t09659H, BolC2t12187H, BolC3t14585H, BolC3t15183H, BolC3t19549H, BolC3t20725H, BolC4t27797H, BolC5t30657H, BolC5t31194H, BolC5t32583H, BolC7t42794H

Factor (2):
BolC4t22005H, BolC4t28477H

Intron-Lariat (ILS) complex (6):
BolC3t12974H, BolC3t15439H, BolC5t30253H, BolC8t51296H, BolC8t51957H, BolC9t59585H

MapMan bin: RNA processing > pre-mRNA splicing > spliceosome assembly and disassembly
Identifier: 16.2.7
Parent bin: RNA processing > pre-mRNA splicing
Child terms with annotated genes: RNA processing > pre-mRNA splicing > spliceosome assembly and disassembly > RNA helicase activities (15); RNA processing > pre-mRNA splicing > spliceosome assembly and disassembly > assembly factor (GEMIN2) (2); RNA processing > pre-mRNA splicing > spliceosome assembly and disassembly > Intron-Lariat Spliceosome (ILS) complex (6)
